A KEGG organism pathway
Organism: Oryx dammah (scimitar-horned oryx) (Eukaryotes > Animals > Mammals > Artiodactyla)
Projected from a reference pathway through KEGG orthologs, so not all of it need apply to this organism.

Interactions and regulation (reference wiring, genes placed by orthology):
  Key: -> activation, -| inhibition, => induced expression, =| repressed expression, --- binding, -+- dissociation, ..> indirect effect, -/- lost interaction, ... state change.
  Corticosterone => PNPLA2 (indirect effect)
  PNPLA2 --- ABHD5
  TSHB/CGA -> TSHR
  TSHR -> 120869377 [GNAS]/120869379 [GNAS]
  120869377 [GNAS]/120869379 [GNAS] -> ADCY1 group (ADCY1, ADCY2, ADCY3, ADCY4, ADCY5, ADCY7, ADCY8, ADCY9, 120858160 [ADCY6], 120861292 [ADCY6])
  ADCY1 group -> 3',5'-Cyclic AMP
  3',5'-Cyclic AMP -> PRKACB/PRKACA
  PRKACB/PRKACA -> PLIN1; LIPE (phosphorylation)
  L-Adrenaline -> ADRB1/ADRB2/ADRB3
  ADRB1/ADRB2/ADRB3 -> 120869377 [GNAS]/120869379 [GNAS]
  L-Noradrenaline -> ADRB1/ADRB2/ADRB3
  CIDEC --- PLIN1
  120879003 [FABP4] --- Fatty acid
  NPPA -> NPR1
  NPR1 -> 3',5'-Cyclic GMP
  3',5'-Cyclic GMP -> PRKG1/PRKG2
  PRKG1/PRKG2 -> PLIN1; LIPE (phosphorylation)
  INS -> INSR
  INSR -> IRS1 group (IRS1, IRS2, IRS4, 120879389 [IRS3])
  INSR -> PLAAT3/120874091 [PLA2G16]/120874610 [PLA2G16] (indirect effect)
  INSR =| PNPLA2 (indirect effect)
  PLAAT3/120874091 [PLA2G16]/120874610 [PLA2G16] -> Arachidonate
  IRS1 group -> PIK3CB group (PIK3CB, PIK3CA, PIK3CD, PIK3R2, PIK3R1, 120856226 [PIK3R1_2_3])
  PIK3CB group -> AKT2/AKT1/AKT3 (indirect effect)
  AKT2/AKT1/AKT3 -> PDE3B
  Adenosine -> ADORA1
  ADORA1 -> GNAI3/GNAI2/GNAI1
  GNAI3/GNAI2/GNAI1 -| ADCY1 group
  Prostaglandin E2 -> PTGER3
  PTGER3 -> GNAI3/GNAI2/GNAI1
  NPY -> NPY1R
  NPY1R -> GNAI3/GNAI2/GNAI1

Genes:
  PTGS1 (120851948): prostaglandin-endoperoxide synthase 1 [K00509; EC 1.14.99.1]
  PIK3CB (120857849): phosphatidylinositol 4,5-bisphosphate 3-kinase catalytic subunit beta isoform [K00922; EC 2.7.1.153]
  PIK3CA (120871400): phosphatidylinositol 4,5-bisphosphate 3-kinase catalytic subunit alpha isoform [K00922; EC 2.7.1.153]
  PIK3CD (120880186): phosphatidylinositol 4,5-bisphosphate 3-kinase catalytic subunit delta isoform isoform X1 [K00922; EC 2.7.1.153]
  MGLL (120868050): acylglycerol lipase [K01054; EC 3.1.1.23]
  120856226: phosphatidylinositol 3-kinase regulatory subunit gamma [K02649]
  PIK3R2 (120864210): phosphatidylinositol 3-kinase regulatory subunit beta isoform X1 [K02649]
  PIK3R1 (120879604): phosphatidylinositol 3-kinase regulatory subunit alpha isoform X1 [K02649]
  ADRB1 (120873913): beta-1 adrenergic receptor [K04141]
  ADRB2 (120863437): beta-2 adrenergic receptor [K04142]
  ADRB3 (120865655): beta-3 adrenergic receptor [K04143]
  NPY1R (120861658): neuropeptide Y receptor type 1 [K04204]
  TSHR (120852654): thyrotropin receptor [K04249]
  PTGER3 (120857002): prostaglandin E2 receptor EP3 subtype isoform X1 [K04260]
  ADORA1 (120879988): adenosine receptor A1 [K04265]
  PRKACB (120856949): cAMP-dependent protein kinase catalytic subunit beta isoform X1 [K04345; EC 2.7.11.11]
  PRKACA (120864090): cAMP-dependent protein kinase catalytic subunit alpha [K04345; EC 2.7.11.11]
  AKT2 (120872394): RAC-beta serine/threonine-protein kinase isoform X1 [K04456; EC 2.7.11.1]
  AKT1 (120875130): RAC-alpha serine/threonine-protein kinase [K04456; EC 2.7.11.1]
  AKT3 (120880303): RAC-gamma serine/threonine-protein kinase isoform X1 [K04456; EC 2.7.11.1]
  INS (120874170): insulin [K04526]
  INSR (120863920): insulin receptor isoform X1 [K04527; EC 2.7.10.1]
  GNAI3 (120856729): guanine nucleotide-binding protein G(i) subunit alpha-3 [K04630]
  GNAI2 (120868293): guanine nucleotide-binding protein G(i) subunit alpha-2 [K04630]
  GNAI1 (120878127): guanine nucleotide-binding protein G(i) subunit alpha-1 [K04630]
  120869377: guanine nucleotide-binding protein G(s) subunit alpha isoforms XLas isoform X1 [K04632]
  120869379: neuroendocrine secretory protein 55 [K04632]
  NPY (120877451): pro-neuropeptide Y [K05232]
  TSHB (120856037): thyrotropin subunit beta [K05251]
  IRS2 (120883252): insulin receptor substrate 2 [K07187]
  LIPE (120872376): hormone-sensitive lipase isoform X1 [K07188; EC 3.1.1.79]
  PRKG1 (120873771): cGMP-dependent protein kinase 1 isoform X1 [K07376; EC 2.7.11.12]
  ADCY1 (120877473): adenylate cyclase type 1 [K08041; EC 4.6.1.1]
  ADCY2 (120879368): adenylate cyclase type 2 [K08042; EC 4.6.1.1]
  ADCY3 (120851596): adenylate cyclase type 3 isoform X1 [K08043; EC 4.6.1.1]
  ADCY4 (120853482): adenylate cyclase type 4 [K08044; EC 4.6.1.1]
  ADCY5 (120870754): adenylate cyclase type 5 [K08045; EC 4.6.1.1]
  120858160: adenylate cyclase 6 [K08046; EC 4.6.1.1]
  120861292: adenylate cyclase 6 [K08046; EC 4.6.1.1]
  ADCY7 (120872811): adenylate cyclase type 7 isoform X1 [K08047; EC 4.6.1.1]
  ADCY8 (120878868): adenylate cyclase type 8 isoform X1 [K08048; EC 4.6.1.1]
  ADCY9 (120874335): adenylate cyclase type 9 [K08049; EC 4.6.1.1]
  CGA (120862752): glycoprotein hormones alpha chain [K08522]
  120879003: fatty acid-binding protein 4, adipocyte [K08753]
  PLIN1 (120875633): perilipin-1 [K08768]
  120860333: uncharacterized protein LOC120860333 isoform X1 [K08771]
  120866250: uncharacterized protein LOC120866250 isoform X1 [K08771]
  PTGS2 (120880449): prostaglandin G/H synthase 2 [K11987; EC 1.14.99.1]
  NPR1 (120855776): atrial natriuretic peptide receptor 1 [K12323; EC 4.6.1.2]
  NPPA (120880230): natriuretic peptides A [K12334]
  PDE3B (120876424): cGMP-inhibited 3',5'-cyclic phosphodiesterase B isoform X1 [K13296; EC 3.1.4.17]
  ABHD5 (120867743): 1-acylglycerol-3-phosphate O-acyltransferase ABHD5 [K13699; EC 2.3.1.51]
  IRS1 (120854447): insulin receptor substrate 1 [K16172]
  PNPLA2 (120874195): patatin-like phospholipase domain-containing protein 2 [K16816; EC 3.1.1.3]
  120874091: HRAS-like suppressor 3 [K16817; EC 3.1.1.32, 3.1.1.4]
  PLAAT3 (120874609): phospholipase A and acyltransferase 3 [K16817; EC 3.1.1.32, 3.1.1.4]
  120874610: HRAS-like suppressor 3 [K16817; EC 3.1.1.32, 3.1.1.4]
  120879389: insulin receptor substrate 1-like [K17445]
  IRS4 (120881381): insulin receptor substrate 4 [K17446]
  PRKG2 (120861498): cGMP-dependent protein kinase 2 isoform X1 [K19477; EC 2.7.11.12]
  CIDEC (120867754): cell death activator CIDE-C [K25878]

The pathway described above: Regulation of lipolysis in adipocytes - Oryx dammah (scimitar-horned oryx)
KEGG pathway oda04923
Class: Organismal Systems > Endocrine system

Lipolysis in adipocytes, the hydrolysis of triacylglycerol (TAG) to release fatty acids (FAs) and glycerol for use by other organs as energy substrates, is a unique function of white adipose tissue. Lipolysis is under tight hormonal control. During fasting, catecholamines, by binding to Gs-coupled-adrenergic receptors (-AR), activate adenylate cyclase (AC) to increase cAMP and activate protein kinase A (PKA). PKA phosphorylates target protein such as hormone-sensitive lipase (HSL) and perilipin 1 (PLIN). PLIN phosphorylation is a key event in the sequential activation of TAG hydrolysis involving adipose triglyceride lipase (ATGL), HSL, and monoglyceride lipase (MGL). During the fed state, insulin, through activation of phosphodiesterase-3B (PDE-3B), inhibits catecholamine-induced lipolysis via the degradation of cAMP.
